Organism: Novosphingobium ginsenosidimutans. Proteins placed by automatic annotation (unreviewed entries).

Sub-pathway: L-homocysteine from S-adenosyl-L-homocysteine
Step 1 of 1: adenosylhomocysteinase (EC 3.13.2.1). Genes: ahcY (FRF71_11565, A0A5B8S569)
  S-adenosyl-L-homocysteine + H2O = L-homocysteine + adenosine [RHEA:21708]

Pathway: L-homocysteine biosynthesis (amino-acid biosynthesis) in Novosphingobium ginsenosidimutans.
